# Lipid metabolism > glycerolipid biosynthesis > phosphatidylserine

Organism: Ananas comosus
Source: MapMan bin assignment (PLAZA 5.0)

Lipid metabolism > glycerolipid biosynthesis > phosphatidylserine > base-exchange pathway (2):
Aco020811, Aco021829

Identifier: 5.2.6
Parent bin: Lipid metabolism > glycerolipid biosynthesis
Child terms with annotated genes: Lipid metabolism > glycerolipid biosynthesis > phosphatidylserine > base-exchange pathway (2)
